Clusters of the STRING functional association network
Organism: Nelumbo nucifera
Each line gives the genes, then the name.

LOC104587867, LOC104590532, LOC104594678, LOC104609483, LOC109114828 -> Mixed, incl. PIP2/PIPL1, and Leucine rich repeat 4
LOC104586784, LOC104590151, LOC104590941, LOC104595021, LOC104595770, LOC104596021, LOC104603296, LOC104603533, LOC104610399, LOC104607973, LOC104610295, LOC104612096, LOC109114298, LOC104597552, LOC104597148, LOC104586296 -> POT family, and SAP30, C-terminal domain superfamily
LOC104586784, LOC104595770, LOC104603296, LOC104610295, LOC104612096 -> Mixed, incl. SAP30, C-terminal domain superfamily, and Calcium/proton exchanger
LOC104590941, LOC104596021, LOC104607973, LOC104597552, LOC104586296 -> POT family
LOC104587709, LOC104587440, LOC104589256, LOC104591043, LOC104591245, LOC104592836, LOC104589539, LOC104589835, LOC104590362, LOC104591769, LOC104596008, LOC104591979, LOC104595309, LOC104594594, LOC104597546, LOC104597563, LOC104597572, LOC104599319, LOC104599900, LOC104599372, LOC104599262, LOC104596997, LOC104597562, LOC104597567, LOC104598009, LOC104600308, LOC104601299, LOC104603947, LOC104603042, LOC104600704, LOC104604536, LOC104601206, LOC104605141, LOC104601763, LOC104605642, LOC104603561, LOC104603556, LOC104603562, LOC104607309, LOC104604121, LOC104607971, LOC104608358, LOC104607269, LOC104605143, LOC104608970, LOC104609285, LOC104605955, LOC104606174, LOC104609435, LOC104610653, LOC104610978, LOC104609929, LOC104611121, LOC104607992, LOC104610950, LOC104611140, LOC104588222, LOC104603610, LOC104612493 -> Mostly uncharacterized, incl. Receptor ligand activity, and WRC domain
LOC104587440, LOC104589539, LOC104589835, LOC104596008, LOC104591979, LOC104595309, LOC104597546, LOC104597563, LOC104597572, LOC104599319, LOC104599262, LOC104597562, LOC104597567, LOC104598009, LOC104601299, LOC104605141, LOC104603561, LOC104603556, LOC104603562, LOC104607309, LOC104607971, LOC104608358, LOC104607269, LOC104609285, LOC104605955, LOC104609435, LOC104609929, LOC104611121, LOC104607992, LOC104603610 -> Mixed, incl. WRC domain, and DC1
LOC104589835, LOC104596008, LOC104591979, LOC104595309, LOC104599319, LOC104599262, LOC104598009, LOC104601299, LOC104605141, LOC104607971, LOC104608358, LOC104607269, LOC104609285, LOC104609435, LOC104609929, LOC104607992 -> Mixed, incl. Collagen catabolic process, and Ninja family
LOC104589835, LOC104596008, LOC104591979, LOC104595309, LOC104598009, LOC104601299, LOC104607971, LOC104607269, LOC104609435, LOC104607992 -> Mixed, incl. Collagen catabolic process, and DVL family
LOC104591979, LOC104595309, LOC104598009, LOC104607269, LOC104607992 -> Mixed, incl. Transcription factor IBH1-like, and Remorin, C-terminal
LOC104599262, LOC104605141, LOC104608358, LOC104609285, LOC104609929 -> Mixed, incl. RNA 3 uridylation, and Cupin superfamily (DUF985)
LOC104589539, LOC104597563, LOC104597562, LOC104597567, LOC104603561, LOC104603556, LOC104607309, LOC104605955, LOC104611121, LOC104603610 -> Mixed, incl. C1 domain, and MAC/Perforin domain
LOC104597567, LOC104603561, LOC104603556, LOC104605955, LOC104603610 -> Regulation of ATP metabolic process, and DC1
LOC104587709, LOC104589256, LOC104591043, LOC104591245, LOC104592836, LOC104590362, LOC104591769, LOC104594594, LOC104599900, LOC104599372, LOC104596997, LOC104600308, LOC104603947, LOC104603042, LOC104600704, LOC104604536, LOC104601206, LOC104601763, LOC104605642, LOC104604121, LOC104605143, LOC104608970, LOC104610653, LOC104610978, LOC104610950, LOC104611140, LOC104588222, LOC104612493 -> Mixed, incl. Growth factor activity, and Transcription factor DIVARICATA-like
LOC104587709, LOC104589256, LOC104591043, LOC104591245, LOC104590362, LOC104594594, LOC104599900, LOC104599372, LOC104596997, LOC104603042, LOC104600704, LOC104604536, LOC104601206, LOC104601763, LOC104605642, LOC104604121, LOC104608970, LOC104610653, LOC104610978, LOC104610950, LOC104611140, LOC104588222, LOC104612493 -> Mixed, incl. Growth factor activity, and Transcription factor DIVARICATA-like
LOC104587709, LOC104590362, LOC104599900, LOC104603042, LOC104600704, LOC104604536, LOC104605642, LOC104610978, LOC104610950, LOC104588222, LOC104612493 -> Mixed, incl. DVL family, and Growth factor activity
LOC104590362, LOC104599900, LOC104600704, LOC104604536, LOC104588222 -> Mixed, incl. Arabinogalactan peptide, and Rapid ALkalinization Factor
LOC104589256, LOC104594594, LOC104599372, LOC104596997, LOC104601206, LOC104601763 -> Transcription factor DIVARICATA-like, and ADF/Cofilin
LOC104592836, LOC104591769, LOC104600308, LOC104603947, LOC104605143 -> Arabinogalactan peptide, and Glycosyl transferase, family 8
LOC104588584, LOC104590802, LOC104592569, LOC104590145, LOC104595771 -> Uniplex complex
LOC104585675, LOC104588310, LOC104589704, LOC104586128, LOC104589034, LOC104587603, LOC104588458, LOC104592450, LOC104591237, LOC104591335, LOC104592417, LOC104595995, LOC104595996, LOC104592782, LOC104596762, LOC104595832, LOC104598268, LOC104604396, LOC104607473, LOC104608641, LOC104606511, LOC104607708, LOC104611707, LOC104610293, LOC104591857, LOC104591812, LOC104596920 -> Mostly uncharacterized, incl. Response to desiccation, and Cuticle development
LOC104588310, LOC104586128, LOC104588458, LOC104592450, LOC104591237, LOC104592782, LOC104604396, LOC104608641, LOC104606511, LOC104607708, LOC104610293, LOC104591857, LOC104591812, LOC104596920 -> Mixed, incl. Cuticle development, and Purple acid phosphatase-like
LOC104588310, LOC104586128, LOC104592782, LOC104607708, LOC104591812 -> Cuticle development, and Purple acid phosphatase-like
LOC104592450, LOC104591237, LOC104604396, LOC104608641, LOC104606511, LOC104610293, LOC104591857 -> Mixed, incl. UL92 family, and Formation of the cornified envelope
LOC104585675, LOC104589704, LOC104589034, LOC104587603, LOC104591335, LOC104592417, LOC104595995, LOC104595996, LOC104596762, LOC104595832, LOC104598268, LOC104607473, LOC104611707 -> Mixed, incl. Response to desiccation, and Regulation of mitochondrial RNA catabolic process
LOC104592417, LOC104595995, LOC104595996, LOC104595832, LOC104598268, LOC104611707 -> Mixed, incl. Regulation of mitochondrial RNA catabolic process, and Cytoprotection by HMOX1
LOC104585675, LOC104589034, LOC104587603, LOC104591335, LOC104607473 -> Response to desiccation, and Lipase (class 3)
LOC104588277, LOC104587497, LOC104588196, LOC104591423, LOC104590807, LOC104587428, LOC104592305, LOC104592615, LOC104593311, LOC104594313, LOC104596168, LOC104595271, LOC104597634, LOC104597921, LOC104597633, LOC104599107, LOC104598748, LOC104599159, LOC104601601, LOC104598450, LOC104600630, LOC104603632, LOC104599544, LOC104600014, LOC104604166, LOC104604259, LOC104600645, LOC104600638, LOC104605041, LOC104605146, LOC104605405, LOC104603181, LOC104603689, LOC104604427, LOC104606900, LOC104608385, LOC104605163, LOC104609879, LOC104606705, LOC104610453, LOC104611424, LOC104611727, LOC104608386, LOC104608951, LOC104608952, LOC104612712, LOC104609867, LOC104611108, LOC104612213, LOC104593379, LOC104598195, LOC104605276, LOC109115737 -> Mixed, incl. Kelch repeat type 1, and Toxin activity
LOC104587497, LOC104591423, LOC104587428, LOC104592615, LOC104593311, LOC104596168, LOC104597921, LOC104597633, LOC104599107, LOC104599159, LOC104601601, LOC104598450, LOC104600630, LOC104599544, LOC104600014, LOC104604166, LOC104600645, LOC104600638, LOC104605146, LOC104603689, LOC104609879, LOC104606705, LOC104610453, LOC104611727, LOC104612712, LOC104611108, LOC104612213, LOC104593379, LOC104605276 -> Mixed, incl. Kelch repeat type 1, and Toxin activity
LOC104587428, LOC104592615, LOC104597921, LOC104597633, LOC104599107, LOC104599159, LOC104601601, LOC104598450, LOC104600014, LOC104604166, LOC104605146, LOC104603689, LOC104610453, LOC104611727, LOC104611108, LOC104612213, LOC104593379 -> Mixed, incl. F-box/kelch-repeat protein KMD1-4, and Kelch
LOC104592615, LOC104599107, LOC104599159, LOC104601601, LOC104598450, LOC104612213, LOC104593379 -> F-box/kelch-repeat protein KMD1-4, and Anaerobic respiration
LOC104587428, LOC104597633, LOC104600014, LOC104604166, LOC104611727, LOC104611108 -> Mixed, incl. F-box/kelch-repeat protein KMD1-4, and DCD domain-containing protein NRP-like
LOC104587497, LOC104591423, LOC104593311, LOC104596168, LOC104600630, LOC104599544, LOC104600645, LOC104600638, LOC104609879, LOC104606705, LOC104612712, LOC104605276 -> Mixed, incl. Toxin activity, and Kelch motif
LOC104587497, LOC104591423, LOC104593311, LOC104599544, LOC104605276 -> Heterochromatin assembly by small RNA, and Kelch motif
LOC104588196, LOC104590807, LOC104594313, LOC104597634, LOC104598748, LOC104603632, LOC104604259, LOC104605041, LOC104603181, LOC104604427, LOC104606900, LOC104608385, LOC104605163, LOC104611424, LOC104608386, LOC104608951, LOC104608952, LOC104609867, LOC104598195, LOC109115737 -> Mixed, incl. Anoctamin, and 25S rRNA (uridine-N(3))-methyltransferase BMT5-like
LOC104588196, LOC104590807, LOC104594313, LOC104597634, LOC104603181, LOC104604427, LOC104606900, LOC104608385, LOC104611424, LOC104608386, LOC104608951, LOC104608952, LOC109115737 -> Mixed, incl. Anoctamin, and 25S rRNA (uridine-N(3))-methyltransferase BMT5-like
LOC104608385, LOC104611424, LOC104608386, LOC104608951, LOC104608952 -> AWPM-19-like, and 25S rRNA (uridine-N(3))-methyltransferase BMT5-like
LOC104588196, LOC104590807, LOC104603181, LOC104604427, LOC104606900 -> Anoctamin, and Synaptotagmin, plant
LOC104598748, LOC104605041, LOC104605163, LOC104609867, LOC104598195 -> Transcription factor IBH1-like, bHLH domain, and CAP superfamily
LOC104588825, LOC104588824, LOC104593453, LOC104591463, LOC104600262, LOC104603159, LOC104608935 -> AAA-type ATPase, N-terminal domain, and Class I peroxisomal membrane protein import
LOC104586627, LOC104589804, LOC104588178, LOC104589751, LOC104591813, LOC104590751, LOC104591771, LOC104593387, LOC104591384, LOC104595748, LOC104595884, LOC104593454, LOC104598162, LOC104597272, LOC104597305, LOC104595093, LOC104595530, LOC104599817, LOC104595892, LOC104596705, LOC104596791, LOC104601434, LOC104600718, LOC104603619, LOC104600253, LOC104599945, LOC104604722, LOC104601360, LOC104601322, LOC104605424, LOC104607336, LOC104608098, LOC104608411, LOC104608944, LOC104609821, LOC104608943, LOC104606558, LOC104607448, LOC104611957, LOC104612196, LOC104612194, LOC104608817, LOC104608940, LOC104612192, LOC104611984, LOC104612953, LOC104586686, LOC109115534, LOC104611955, LOC104612229 -> Mixed, incl. TB2/DP1, HVA22 family, and F-box associated domain
